# Nucleotide metabolism > pyrimidines > catabolism > pseudouridine catabolic pathway > pseudouridine kinase (PUKI)

Organism: Lactuca sativa
Source: MapMan bin assignment (PLAZA 5.0)

Genes assigned to this bin (1):
- Lsat_1_v5_gn_7_89660

Identifier: 6.2.4.7.1
Parent bin: Nucleotide metabolism > pyrimidines > catabolism > pseudouridine catabolic pathway
